Sulfur metabolism - Cohnella abietis
KEGG pathway cohn00920
Organism: Cohnella abietis (Prokaryotes > Bacteria > Bacilli > Cohnella)
Genes are placed on KEGG's reference pathway by orthology. The organism may not use every step.
Class: Metabolism > Energy metabolism

Assimilatory sulfate reduction, sulfate => H2S (module M00176, complete in this genome):
1. Sulfate <=> Adenylyl sulfate. ATP + Sulfate <=> Diphosphate + Adenylyl sulfate (R00529, EC 2.7.7.4). Catalysed by sulfate adenylyltransferase: sat (KCTCHS21_53980).
2. Adenylyl sulfate => 3'-Phosphoadenylyl sulfate. ATP + Adenylyl sulfate <=> ADP + 3'-Phosphoadenylyl sulfate (R00509, EC 2.7.1.25). Catalysed by adenylylsulfate kinase: cysC_1 (KCTCHS21_10240), KCTCHS21_28740, cysC_2 (KCTCHS21_50760).
3. 3'-Phosphoadenylyl sulfate => Sulfite. Thioredoxin + 3'-Phosphoadenylyl sulfate <=> Thioredoxin disulfide + Sulfite + Adenosine 3',5'-bisphosphate (R02021, EC 1.8.4.8). Catalysed by phosphoadenosine phosphosulfate reductase: cysH (KCTCHS21_53990).
4. Sulfite <=> Hydrogen sulfide. Hydrogen sulfide + 3 NADP+ + 3 H2O <=> Sulfite + 3 NADPH + 3 H+ (R00858, EC 1.8.1.2). Catalysed by sulfite reductase (NADPH) flavoprotein alpha-component: cysJ (KCTCHS21_01060); sulfite reductase (NADPH) hemoprotein beta-component: cysI (KCTCHS21_01070).

Cysteine biosynthesis, serine => cysteine (module M00021, complete in this genome):
1. L-Serine => O-Acetyl-L-serine. L-Serine + Acetyl-CoA <=> O-Acetyl-L-serine + CoA (R00586, EC 2.3.1.30). Catalysed by serine O-acetyltransferase: cysE (KCTCHS21_54600).
2. O-Acetyl-L-serine + Hydrogen sulfide => L-Cysteine. O-Acetyl-L-serine + Hydrogen sulfide <=> L-Cysteine + Acetate (R00897, EC 2.5.1.47). Catalysed by cysteine synthase: cysK_1 (KCTCHS21_00820), KCTCHS21_17090, cysK_2 (KCTCHS21_34070).

Further reactions:
* 3'-Phosphoadenylyl sulfate => Adenylyl sulfate. 3'-Phosphoadenylyl sulfate + H2O <=> Adenylyl sulfate + Orthophosphate (R00508, EC 3.1.3.7). Catalysed by bifunctional oligoribonuclease and PAP phosphatase NrnA: KCTCHS21_37890.
* O-Succinyl-L-homoserine + Hydrogen sulfide => Succinate + L-Homocysteine. O-Succinyl-L-homoserine + Hydrogen sulfide <=> L-Homocysteine + Succinate (R01288, EC 2.5.1.48). Catalysed by cystathionine gamma-synthase: KCTCHS21_16150.
* Thiosulfate => Sulfite. Thiosulfate + Cyanide ion <=> Sulfite + Thiocyanate (R01931, EC 2.8.1.1). Catalysed by thiosulfate/3-mercaptopyruvate sulfurtransferase: KCTCHS21_01940, KCTCHS21_34060, KCTCHS21_34560.
* L-Homoserine => O-Succinyl-L-homoserine. Succinyl-CoA + L-Homoserine <=> CoA + O-Succinyl-L-homoserine (R01777, EC 2.3.1.46). Catalysed by homoserine O-succinyltransferase/O-acetyltransferase: KCTCHS21_16140.
* Alkanesulfonate => Sulfite. Alkanesulfonate + Reduced FMN + Oxygen <=> Aldehyde + FMN + Sulfite + H2O (R07210, EC 1.14.14.5). Catalysed by FMN reductase: KCTCHS21_16800; alkanesulfonate monooxygenase: ssuD_2 (KCTCHS21_16070), ssuD_3 (KCTCHS21_18060), ssuD_4 (KCTCHS21_49160), ssuD_8 (KCTCHS21_60190).
* Methanesulfonic acid => Sulfite. Methanesulfonic acid + Reduced FMN + Oxygen <=> FMN + Sulfite + H2O + Formaldehyde (R10206, EC 1.14.14.34, 1.14.14.5). Catalysed by FMN reductase: KCTCHS21_16800; alkanesulfonate monooxygenase: ssuD_2, ssuD_3, ssuD_4, ssuD_8.

Other genes on the map:
* KCTCHS21_10430: sulfate transporter subunit [K23163]
* KCTCHS21_15080: sulfate ABC transporter substrate-binding protein [K23163]
* KCTCHS21_44790: sulfate transporter subunit [K23163]
* KCTCHS21_51270: sulfate transporter subunit [K23163]
* KCTCHS21_51280: sulfate transporter subunit [K23163]
* KCTCHS21_15050: sulfate ABC transporter permease [K02046]
* KCTCHS21_44780: sulfate ABC transporter permease [K02046]
* cysW_1 (KCTCHS21_15060): sulfate ABC transporter permease subunit CysW [K02047]
* cysW_2 (KCTCHS21_44770): sulfate ABC transporter permease subunit CysW [K02047]
* cysA (KCTCHS21_15070): sulfate/thiosulfate import ATP-binding protein CysA [K02045; EC 7.3.2.3]
* KCTCHS21_18040: glycine/betaine ABC transporter substrate-binding protein [K15551]
* tauA (KCTCHS21_27510): taurine ABC transporter substrate-binding protein [K15551]
* KCTCHS21_18050: taurine ABC transporter permease [K15552]
* tauC (KCTCHS21_27530): taurine ABC transporter permease [K15552]
* KCTCHS21_18030: nitrate ABC transporter ATP-binding protein [K10831; EC 7.6.2.7]
* KCTCHS21_10330: hypothetical protein [K15553]
* KCTCHS21_28960: hypothetical protein [K15553]
* KCTCHS21_57190: sulfonate ABC transporter substrate-binding protein [K15553]
* KCTCHS21_60170: hypothetical protein [K15553]
* KCTCHS21_60180: sulfonate ABC transporter substrate-binding protein [K15553]
* ssuA (KCTCHS21_60900): putative aliphatic sulfonates-binding protein [K15553]
* KCTCHS21_10270: ABC transporter permease [K15554]
* KCTCHS21_57160: sulfonate ABC transporter permease [K15554]
* KCTCHS21_60200: ABC transporter permease [K15554]
* ssuC (KCTCHS21_60880): putative aliphatic sulfonates transport permease protein SsuC [K15554]
* KCTCHS21_10280: ABC transporter ATP-binding protein [K15555; EC 7.6.2.14]
* ssuB_1 (KCTCHS21_57170): aliphatic sulfonates import ATP-binding protein SsuB [K15555; EC 7.6.2.14]
* ssuB1 (KCTCHS21_60210): aliphatic sulfonates import ATP-binding protein SsuB 1 [K15555; EC 7.6.2.14]
* ssuB_2 (KCTCHS21_60890): aliphatic sulfonates import ATP-binding protein SsuB [K15555; EC 7.6.2.14]

Modules complete in this genome:
* Cysteine biosynthesis, serine => cysteine (M00021)
* Assimilatory sulfate reduction, sulfate => H2S (M00176)
